Polyamine metabolism > polyamine degradation > FAD-dependent polyamine oxidase activities > peroxisomal polyamine oxidase (PAO2/3/4)
Phyllostachys edulis, MapMan bin assignment (PLAZA 5.0)

Identifier: 8.5.2.2
Parent bin: Polyamine metabolism > polyamine degradation > FAD-dependent polyamine oxidase activities

Genes assigned to this bin (6):
- PH02Gene01834
- PH02Gene20604
- PH02Gene00353
- PH02Gene20603
- PH02Gene00354
- PH02Gene21981
